Organism: Propionibacterium acidifaciens F0233. Proteins placed by automatic annotation (unreviewed entries).

Sub-pathway: acetyl-CoA from acetate
Step 1 of 2: acetate kinase (EC 2.7.2.1). Genes: ackA (HMPREF0682_2307, U2QER4)
  acetate + ATP = acetyl phosphate + ADP [RHEA:11352]

Pathway: acetyl-CoA biosynthesis (metabolic intermediate biosynthesis) in Propionibacterium acidifaciens F0233.
